Pathway: Base excision repair - Streptomyces chromofuscus
KEGG pathway schf03410
Organism: Streptomyces chromofuscus (Prokaryotes > Bacteria > Actinomycetota > Streptomyces)
Projected from a reference pathway through KEGG orthologs, so not all of it need apply to this organism.
Only part of this genome's gene assignments is listed here.
Class: Genetic Information Processing > Replication and repair

Genes
  xth (IPT68_15625): exodeoxyribonuclease III [K01142; EC 3.1.11.2]
  xth (IPT68_30070): exodeoxyribonuclease III [K01142; EC 3.1.11.2]
  IPT68_09915: deoxyribonuclease IV [K01151; EC 3.1.21.2]
  IPT68_23650: DNA-3-methyladenine glycosylase I [K01246; EC 3.2.2.20]
  ligA (IPT68_26055): NAD-dependent DNA ligase LigA [K01972; EC 6.5.1.2]
  polA (IPT68_09345): DNA polymerase I [K02335; EC 2.7.7.7]
  IPT68_20480: A/G-specific adenine glycosylase [K03575; EC 3.2.2.31]
  IPT68_04715: uracil-DNA glycosylase [K03648; EC 3.2.2.27]
  IPT68_05770: uracil-DNA glycosylase [K03648; EC 3.2.2.27]
  mug (IPT68_05450): G/U mismatch-specific DNA glycosylase [K03649; EC 3.2.2.28]
  IPT68_08160: DNA-3-methyladenine glycosylase [K03652; EC 3.2.2.21]
  IPT68_12810: Fpg/Nei family DNA glycosylase [K05522; EC 3.2.2.-, 4.2.99.18]
  IPT68_17675: Fpg/Nei family DNA glycosylase [K10563; EC 3.2.2.23, 4.2.99.18]
  mutM (IPT68_26515): bifunctional DNA-formamidopyrimidine glycosylase/DNA-(apurinic or apyrimidinic site) lyase [K10563; EC 3.2.2.23, 4.2.99.18]
  IPT68_32540: Fpg/Nei family DNA glycosylase [K10563; EC 3.2.2.23, 4.2.99.18]
  nth (IPT68_19905): endonuclease III [K10773; EC 3.2.2.-, 4.2.99.18]
  IPT68_28850: helix-turn-helix domain-containing protein [K13529; EC 3.2.2.21]
  IPT68_30215: DNA-3-methyladenine glycosylase 2 family protein [K13529; EC 3.2.2.21]
  IPT68_09280: uracil-DNA glycosylase [K21929; EC 3.2.2.27]
  IPT68_20895: UdgX family uracil-DNA binding protein [K21929; EC 3.2.2.27]
